Chorismate biosynthesis in Nocardia transvalensis

Class: Metabolic intermediate biosynthesis. Proteins placed by automatic annotation (unreviewed entries).

Sub-pathway: chorismate from D-erythrose 4-phosphate and phosphoenolpyruvate
Step 1 of 7: 3-deoxy-7-phosphoheptulonate synthase (EC 2.5.1.54). Genes: BJY24_001012 (A0A7W9PA29), BJY24_001967 (A0A7W9PBQ8), BJY24_006336 (A0A7W9PJQ0), BJY24_006907 (A0A7W9PLC0), BJY24_006237 (A0A7W9UM24)
  D-erythrose 4-phosphate + phosphoenolpyruvate + H2O = 7-phospho-2-dehydro-3-deoxy-D-arabino-heptonate + phosphate [RHEA:14717]
Step 2 of 7: 3-dehydroquinate synthase (EC 4.2.3.4). Genes: aroB (BJY24_004701, A0A7W9PGL0)
  7-phospho-2-dehydro-3-deoxy-D-arabino-heptonate = 3-dehydroquinate + phosphate [RHEA:21968]
Step 3 of 7: 3-dehydroquinate dehydratase (EC 4.2.1.10). Genes: aroQ (BJY24_002875, A0A7W9PE47)
  3-dehydroquinate = 3-dehydroshikimate + H2O [RHEA:21096]
Step 5 of 7: shikimate kinase (EC 2.7.1.71). Genes: aroK (BJY24_004702, A0A7W9PH28)
  shikimate + ATP = 3-phosphoshikimate + ADP + H(+) [RHEA:13121]
Step 6 of 7: 3-phosphoshikimate 1-carboxyvinyltransferase (EC 2.5.1.19). Genes: aroA (BJY24_001178, A0A7W9PA46)
  3-phosphoshikimate + phosphoenolpyruvate = 5-O-(1-carboxyvinyl)-3-phosphoshikimate + phosphate [RHEA:21256]
Step 7 of 7: chorismate synthase (EC 4.2.3.5). Genes: aroC (BJY24_004703, A0A7W9PGK4)
  5-O-(1-carboxyvinyl)-3-phosphoshikimate = chorismate + phosphate [RHEA:21020]
